Organism: Neotoma lepida. Proteins placed by automatic annotation (unreviewed entries).

Sub-pathway: D-fructose 6-phosphate from N-acetylneuraminate
Step 4 of 5: N-acetylglucosamine-6-phosphate deacetylase (EC 3.5.1.25). Genes: A6R68_07111 (A0A1A6GDM9)
  N-acetyl-D-glucosamine 6-phosphate + H2O = D-glucosamine 6-phosphate + acetate [RHEA:22936]

Not placed at a step:
Member: N-acylglucosamine 2-epimerase (EC 5.1.3.8). Genes: A6R68_05001 (A0A1A6GJK7)
  an N-acyl-D-glucosamine = an N-acyl-D-mannosamine [RHEA:19033]

Pathway: N-acetylneuraminate degradation (amino-sugar metabolism) in Neotoma lepida.
